Threonine and Lysine Metabolism in Shewanella algae MARS 14
Subsystem of EMBL GEMs Shewanella algae MARS 14, a genome-scale metabolic model of Shewanella algae MARS 14. It holds 13 reactions and 20 genes.
The model file names no subsystems; reactions are grouped by the subsystem or pathway that their identifiers have in BiGG, VMH, KEGG or MetaCyc, so a group may be only a fragment of its pathway.

1. Aspartate kinase, EC 2.7.2.4
   L-Aspartate + ATP <=> 4-Phospho-L-aspartate + ADP  (cytosol)
   Genes: WP_025888665.1 or WP_044734850.1 or WP_044734939.1 or WP_044735982.1

2. Aspartate-semialdehyde dehydrogenase, EC 1.2.1.11
   L-Aspartate 4-semialdehyde + NADP+ + Phosphate <=> 4-Phospho-L-aspartate + H+ + NADPH  (cytosol)
   Genes: E1N14_RS08815

3. L-allo-threonine dehydrogenase, EC 1.1.1.381
   L-Allo-threonine + NADP+ <=> L-2-Amino-3-oxobutanoate + H+ + NADPH  (cytosol)
   Genes: WP_039033424.1 or WP_044735011.1 or WP_044735306.1

4. Homoserine dehydrogenase (NADPH), EC 1.1.1.3
   L-Homoserine + NADP+ <=> L-Aspartate 4-semialdehyde + H+ + NADPH  (cytosol)
   Genes: WP_044734939.1 or WP_044735982.1

5. Dihydrodipicolinate synthase
   L-Aspartate 4-semialdehyde + Pyruvate => 2,3-Dihydrodipicolinate + H+ + 2 H2O  (cytosol)
   Genes: WP_044734455.1 or WP_044734698.1

6. Dihydrodipicolinate reductase (NADPH), EC 1.3.1.26
   2,3-Dihydrodipicolinate + H+ + NADPH => NADP+ + 2,3,4,5-Tetrahydrodipicolinate  (cytosol)
   Genes: dapB

7. Tetrahydrodipicolinate succinylase, EC 2.3.1.117
   H2O + Succinyl-CoA + 2,3,4,5-Tetrahydrodipicolinate => CoA + N-Succinyl-2-L-amino-6-oxoheptanedioate  (cytosol)
   Genes: WP_044734901.1 or WP_052657972.1

8. Succinyldiaminopimelate transaminase, EC 2.6.1.17
   2-Oxoglutarate + N-Succinyl-LL-2,6-diaminoheptanedioate <=> L-Glutamate + N-Succinyl-2-L-amino-6-oxoheptanedioate  (cytosol)
   Genes: E1N14_RS03285

9. Homoserine kinase, EC 2.7.1.39
   ATP + L-Homoserine => ADP + H+ + O-Phospho-L-homoserine  (cytosol)
   Genes: WP_044734938.1

10. Threonine synthase, EC 4.2.3.1
   H2O + O-Phospho-L-homoserine => Phosphate + L-Threonine  (cytosol)
   Genes: WP_025887199.1

11. Succinyl-diaminopimelate desuccinylase, EC 3.5.1.18
   H2O + N-Succinyl-LL-2,6-diaminoheptanedioate => LL-2,6-Diaminoheptanedioate + Succinate  (cytosol)
   Genes: WP_044734559.1 or WP_082050290.1

12. Diaminopimelate epimerase, EC 5.1.1.7
   LL-2,6-Diaminoheptanedioate <=> Meso-2,6-Diaminoheptanedioate  (cytosol)
   Genes: WP_044735349.1

13. Diaminopimelate decarboxylase, EC 4.1.1.20
   Meso-2,6-Diaminoheptanedioate + H+ => CO2 + L-Lysine  (cytosol)
   Genes: WP_044735350.1